Pde4d
Organism: Rattus norvegicus (translated from human by orthology)
Evidence: text mining, prediction, high-throughput screens or automatic expansion of pathway diagrams; not curated as such by hand
Identifier: P14270
Protein name: 3',5'-cyclic-AMP phosphodiesterase 4D

Text-mined or predicted regulation:
A0A0G2JSI8 regulates transcription of Pde4d [HTRIdb, ReMap, DoRothEA confidence D; PMID 20610535]
Transcription factors without a cited paper, each regulates transcription of Pde4d: A0A0G2JXN7, A0A8I5ZW83, A0A8I6ADX8, A0A8I6AEB9, A0A8I6AMA1, A0A8I6GBK7, A6HB98, A6HJ62, A6HRJ3, A6HTZ6, A6ILF7, A6IUK8, A6IXY6, A6JDG0, A6JL60, A6JL80, A6JXS1, A6K2T4, A6K4S7, A6K7B1, Arid3a, Arnt, Ascl1, Atf2, Atf3, B0BMU5, Bach2, Batf, Bcl11a, Bcl6, Cdx2, Cebpb, Clock, Ebf1, Elf3, Eomes, Erg, Esrra, Etv1, Etv4, Fli1, Fos, Foxm1, Foxp2, Gata1, Grhl2, Gtf2b, Hnf1b, Hsf1, Jun, Jund, Kdm5b, Klf6, Lhx2, Lyl1, Mafb, Mef2a, Mef2c, Meis1, Mxi1, Myc, Myod1, Ncoa2, Ncoa3, Nfe2, Nfic, Nfkb1, Nfkb2, Nme2, Nr1h2, Nr2f2, Nr2f6, Nr4a1, Onecut1, Otx2, Pax5, Pax6, Pdx1, Pgr, Pou4f2, Prdm1, Prox1, Rbpj, Rela, Relb, Runx1, Runx2, Runx3, Rxra, Satb1, Setdb1, Smad1, Smad3, Smad4, Snai2, Sox11, Sox13, Sp1, Tcf3, Tcf7l2, Tead4, Terf1, Terf2, Tfap2a, Twist1, Usf2, Zeb1, Zfp1007l1, Zfp263, Zfp273l-ps1, Zfp658, Znf143, Znf750 [ReMap, DoRothEA confidence D]; A0A8I5ZMQ8, A6KC47, Esr1, Ets1, Foxa1, Gata2, Gata3, Hnf4a, Mitf, Spi1, Tal1, Tfap2c, Tp53 [PAZAR, ReMap, DoRothEA confidence B]; A0A8I5ZMT2, A6HID6, A6HIJ2, Foxp1, Sox10 [JASPAR, ReMap, DoRothEA confidence C]; A6IHU9 [JASPAR, PAZAR, ReMap, DoRothEA confidence B]; Egr1 [ENCODE-distal, PAZAR, DoRothEA confidence D]; Fosl2, Gata6 [ARACNe-GTEx, ReMap, DoRothEA confidence C]; Foxo1 [HOCOMOCO, JASPAR, ReMap, DoRothEA confidence C]; Irf1, Max, Tbp, Yy1 [ENCODE-distal, ReMap, DoRothEA confidence D]; Maf, Mafg, Nfe2l2, Nr3c1, Tcf12, Tp63 [HOCOMOCO, ReMap, DoRothEA confidence C]; Maff [ENCODE-proximal, JASPAR, ReMap, DoRothEA confidence C]; Prdm14 [PAZAR, DoRothEA confidence D]; Taf1 [ENCODE-distal]